beta-Lactam resistance - Algoriphagus halophilus
KEGG pathway ahap01501
Organism: Algoriphagus halophilus (Prokaryotes > Bacteria > Bacteroidota > Algoriphagus)
The steps and any description are KEGG's general ones. This genome's genes are matched to them by orthology.
Only part of this genome's gene assignments is listed here.
Class: Human Diseases > Drug resistance: antimicrobial

## Interactions and regulation (reference wiring, genes placed by orthology)
- bla inhibits beta-Lactam antibiotics.
- beta-Lactam antibiotics inhibits V8V91_18570 [mrcA] and the complex of V8V91_20690 [acrA] + V8V91_10325 [tolC]/V8V91_00115 [oprM]/V8V91_20680 [oprM].

## Genes
- V8V91_27010: BlaI/MecI/CopY family transcriptional regulator [K02171]
- V8V91_20690: efflux RND transporter periplasmic adaptor subunit [K03585]
- V8V91_18570: transglycosylase domain-containing protein [K05366; EC 2.4.99.28, 3.4.16.4]
- V8V91_10325: TolC family protein [K12340]
- bla (V8V91_09235): metallo-beta-lactamase class B [K17837; EC 3.5.2.6]
- V8V91_00115: TolC family protein [K18139]
- V8V91_20680: TolC family protein [K18139]
